A KEGG organism pathway
Organism: Acidithiobacillus ferruginosus (Prokaryotes > Bacteria > other Pseudomonadota > Acidithiobacillus)
Genes are placed on KEGG's reference pathway by orthology. The organism may not use every step.
Only part of this genome's gene assignments is listed here.

Reactions:
  2-Dehydro-3-deoxy-D-arabino-heptonate 7-phosphate => 3-Dehydroquinate. 2-Dehydro-3-deoxy-D-arabino-heptonate 7-phosphate <=> 3-Dehydroquinate + Orthophosphate (R03083, EC 4.2.3.4). Catalysed by 3-dehydroquinate synthase: aroB (HF292_004630).
  3-Dehydroquinate <=> 3-Dehydroshikimate. 3-Dehydroquinate <=> 3-Dehydroshikimate + H2O (R03084, EC 4.2.1.10). Catalysed by 3-dehydroquinate dehydratase II: aroQ (HF292_001735).
  Chorismate => Anthranilate. Chorismate + Ammonia <=> Anthranilate + Pyruvate + H2O (R00985, EC 4.1.3.27). Catalysed by anthranilate synthase component I: trpE (HF292_014550).
  Chorismate => Anthranilate. Chorismate + L-Glutamine <=> Anthranilate + Pyruvate + L-Glutamate (R00986, EC 4.1.3.27). Catalysed by anthranilate synthase component I: trpE.
  Chorismate <=> Prephenate (R01715, EC 5.4.99.5). Catalysed by chorismate mutase / prephenate dehydratase: pheA (HF292_005770).
  Prephenate => Phenylpyruvate. Prephenate <=> Phenylpyruvate + H2O + CO2 (R01373, EC 4.2.1.51). Catalysed by chorismate mutase / prephenate dehydratase: pheA.
  Phenylpyruvate <=> L-Phenylalanine. L-Phenylalanine + 2-Oxoglutarate <=> Phenylpyruvate + L-Glutamate (R00694, EC 2.6.1.9). Catalysed by histidinol-phosphate aminotransferase: hisC (HF292_005775), hisC (HF292_013180).
  3-(4-Hydroxyphenyl)pyruvate <=> L-Tyrosine. L-Tyrosine + 2-Oxoglutarate <=> 3-(4-Hydroxyphenyl)pyruvate + L-Glutamate (R00734, EC 2.6.1.9). Catalysed by histidinol-phosphate aminotransferase: hisC.
  L-Arogenate => L-Phenylalanine. L-Arogenate <=> L-Phenylalanine + H2O + CO2 (R00691, EC 4.2.1.51). Catalysed by chorismate mutase / prephenate dehydratase: pheA.

This pathway is Phenylalanine, tyrosine and tryptophan biosynthesis - Acidithiobacillus ferruginosus.
KEGG pathway afer00400
Class: Metabolism > Amino acid metabolism
